phaeogem Aureococcus anophagefferens: NADPH repair (eukaryotes)
Organism: Aureococcus anophagefferens
4 reactions and 3 genes.

1. RXN-20456
   NADPH + H2O → (R)-NADPHX  (cytosol)

2. (6R)-6beta-hydroxy-1,4,5,6-tetrahydronicotinamide-adenine-dinucleotide-phosphate 6-epimerase (RXN-13142)
   (R)-NADPHX → (S)-NADPHX  (cytosol)
   Genes: (EGB05122) or (EGB07386) or (EGB08402)

3. (6S)-6beta-hydroxy-1,4,5,6-tetrahydronicotinamide-adenine-dinucleotide-phosphate hydro-lyase (ATP-hydrolysing; NADPH-forming) (RXN-13139)
   ATP + (S)-NADPHX → ADP + phosphate + H+ + NADPH  (cytosol)
   Genes: EGB07386

4. RXN-20457
   NADPH + H2O → (S)-NADPHX  (cytosol)

Genes: EGB07386, EGB05122, EGB08402